Coenzyme F420 biosynthesis in Streptomyces uncialis

Class: Cofactor biosynthesis. Proteins placed by automatic annotation (unreviewed entries).

Member: 2-phospho-L-lactate transferase (EC 2.7.8.28). Genes: fbiA (AB852_26165, A0A1Q4V1L2)
  enolpyruvoyl-2-diphospho-5'-guanosine + 7,8-didemethyl-8-hydroxy-5-deazariboflavin = dehydro coenzyme F420-0 + GMP + H(+) [RHEA:27510]
Member: phosphoenolpyruvate guanylyltransferase (EC 2.7.7.105). Genes: fbiD (AB852_29110, A0A1Q4V1Q0)
  phosphoenolpyruvate + GTP + H(+) = enolpyruvoyl-2-diphospho-5'-guanosine + diphosphate [RHEA:30519]
Member: coenzyme F420-0:L-glutamate ligase (EC 6.3.2.31); coenzyme F420-1:gamma-L-glutamate ligase (EC 6.3.2.34); dehydro coenzyme F420 reductase (EC 1.3.8.17). Genes: fbiB (AB852_26170, A0A1Q4V1S9)
  oxidized coenzyme F420-0 + GTP + L-glutamate = oxidized coenzyme F420-1 + GDP + phosphate + H(+) [RHEA:30555]
  oxidized coenzyme F420-1 + GTP + L-glutamate = oxidized coenzyme F420-2 + GDP + phosphate + H(+) [RHEA:30523]
  oxidized coenzyme F420-0 + FMN + H(+) = dehydro coenzyme F420-0 + FMNH2 [RHEA:60360]
